One subsystem of EMBL GEMs Massiliomicrobiota timonensis An13, a genome-scale metabolic model of Massiliomicrobiota timonensis An13: 15 reactions and 11 genes.
The model file names no subsystems; reactions are grouped by the subsystem or pathway that their identifiers have in BiGG, VMH, KEGG or MetaCyc, so a group may be only a fragment of its pathway.

1. Acetolactate synthase, EC 2.2.1.6
   H+ + 2 Pyruvate → (S)-2-Acetolactate + CO2  (cytosol)
   Genes: WP_087357651.1 or (WP_087357651.1 and WP_087357657.1)

2. Ketol-acid reductoisomerase (2,3-dihydroxy-3-methylbutanoate), EC 1.1.1.86
   (R)-2,3-Dihydroxy-3-methylbutanoate + NADP+ ⇌ (S)-2-Acetolactate + H+ + NADPH  (cytosol)
   Genes: WP_087357656.1

3. Dihydroxy-acid dehydratase (2,3-dihydroxy-3-methylbutanoate), EC 4.2.1.9
   (R)-2,3-Dihydroxy-3-methylbutanoate → 3-Methyl-2-oxobutanoate + H2O  (cytosol)
   Genes: WP_087357652.1

4. 2-isopropylmalate synthase, EC 2.3.3.13
   3-Methyl-2-oxobutanoate + Acetyl-CoA + H2O → 3-Carboxy-3-hydroxy-4-methylpentanoate + CoA + H+  (cytosol)
   Genes: WP_087357658.1

5. 2-isopropylmalate hydratase, EC 4.2.1.33
   2-Isopropylmaleate + H2O ⇌ 3-Carboxy-3-hydroxy-4-methylpentanoate  (cytosol)
   Genes: WP_087357654.1 and WP_087357655.1

6. Valine transaminase, EC 2.6.1.6
   2-Oxoglutarate + L-Valine ⇌ 3-Methyl-2-oxobutanoate + L-Glutamate  (cytosol)
   Genes: WP_087358903.1

7. Isoleucine transaminase, EC 2.6.1.42
   2-Oxoglutarate + L-Isoleucine ⇌ (S)-3-Methyl-2-oxopentanoate + L-Glutamate  (cytosol)
   Genes: WP_087358903.1

8. Leucine transaminase, EC 2.6.1.67
   2-Oxoglutarate + L-Leucine ⇌ 4-Methyl-2-oxopentanoate + L-Glutamate  (cytosol)
   Genes: WP_087358903.1

9. 3-isopropylmalate dehydrogenase, EC 1.1.1.85
   3-Carboxy-2-hydroxy-4-methylpentanoate + NAD+ → 3-Carboxy-4-methyl-2-oxopentanoate + H+ + NADH  (cytosol)
   Genes: WP_087357653.1

10. 2-Oxo-4-methyl-3-carboxypentanoate decarboxylation, EC 1.1.1.85
   3-Carboxy-4-methyl-2-oxopentanoate + H+ → 4-Methyl-2-oxopentanoate + CO2  (cytosol)
   Genes: WP_087357653.1 (can also be spontaneous)

11. 3-isopropylmalate dehydratase, EC 4.2.1.33
   3-Carboxy-2-hydroxy-4-methylpentanoate ⇌ 2-Isopropylmaleate + H2O  (cytosol)
   Genes: WP_087357654.1 and WP_087357655.1

12. L-threonine deaminase, EC 4.3.1.19
   L-Threonine → 2-Oxobutanoate + Ammonium  (cytosol)
   Genes: WP_087357358.1 or WP_087358591.1

13. 2-aceto-2-hydroxybutanoate synthase, EC 2.2.1.6
   2-Oxobutanoate + H+ + Pyruvate → (S)-2-Aceto-2-hydroxybutanoate + CO2  (cytosol)
   Genes: WP_087357651.1 and WP_087357657.1

14. Ketol-acid reductoisomerase (2-Acetolactate), EC 1.1.1.86
   (S)-2-Aceto-2-hydroxybutanoate + H+ + NADPH ⇌ (R)-2,3-Dihydroxy-3-methylpentanoate + NADP+  (cytosol)
   Genes: WP_087357656.1

15. Dihydroxy-acid dehydratase (2,3-dihydroxy-3-methylpentanoate), EC 4.2.1.9
   (R)-2,3-Dihydroxy-3-methylpentanoate → (S)-3-Methyl-2-oxopentanoate + H2O  (cytosol)
   Genes: WP_087357652.1

Subsystem: Valine, leucine, and isoleucine metabolism